One subsystem of AGORA2 Enhydrobacter aerosaccus ATCC 27094, a genome-scale metabolic model of Enhydrobacter aerosaccus ATCC 27094, version 2.01: 7 reactions and 13 genes.

- N,N-diacetylchitobiose + H2O ⇌ 2 N-acetyl-D-glucosamine in the cytosol. Hexosaminidase (EC 3.2.1.52), encoded by Enhydrobacter_aerosaccus_ATCC_27094__.RAST.CDS.6473.
- CDPglucose → CDP-4-dehydro-6-deoxy-D-glucose + H2O in the cytosol. CDPglucose 4,6-hydro-lyase (EC 4.2.1.45), encoded by Enhydrobacter_aerosaccus_ATCC_27094__.RAST.CDS.6713.
- D-Fructose 6-phosphate + L-glutamine → D-Glucosamine 6-phosphate + L-glutamate in the cytosol. Glutamine-Fructose-6-Phosphate Transaminase (EC 2.6.1.16), encoded by Enhydrobacter_aerosaccus_ATCC_27094__.RAST.CDS.6433.
- N-Acetyl-D-glucosamine 1-phosphate + H+ + UTP → Diphosphate + UDP-N-acetyl-alpha-D-glucosamine(2-) in the cytosol. UDP-N-Acetylglucosamine Diphosphorylase (EC 2.7.7.23), encoded by Enhydrobacter_aerosaccus_ATCC_27094__.RAST.CDS.6432 and Enhydrobacter_aerosaccus_ATCC_27094__.RAST.CDS.6432.
- UDP-N-acetyl-alpha-D-glucosamine(2-) ⇌ UDP-N-acetyl-D-galactosamine(2-) in the cytosol. UDP-N-Acetylglucosamine 4-Epimerase (EC 5.1.3.7), encoded by Enhydrobacter_aerosaccus_ATCC_27094__.RAST.CDS.6179 or Enhydrobacter_aerosaccus_ATCC_27094__.RAST.CDS.813 or Enhydrobacter_aerosaccus_ATCC_27094__.RAST.CDS.11 or Enhydrobacter_aerosaccus_ATCC_27094__.RAST.CDS.6710 or Enhydrobacter_aerosaccus_ATCC_27094__.RAST.CDS.4435 or Enhydrobacter_aerosaccus_ATCC_27094__.RAST.CDS.4569 or Enhydrobacter_aerosaccus_ATCC_27094__.RAST.CDS.4444.
- (R)-3-Hydroxytetradecanoyl-[acyl-carrier protein] + UDP-N-acetyl-alpha-D-glucosamine(2-) ⇌ acyl carrier protein + UDP-3-O-(3-hydroxytetradecanoyl)-N-acetylglucosamine in the cytosol. UDP-N-acetylglucosamine acyltransferase (EC 2.3.1.129), no gene assigned.
- Phosphoenolpyruvate + UDP-N-acetyl-alpha-D-glucosamine(2-) ⇌ phosphate + UDP-N-acetyl-3-O-(1-carboxyvinyl)-D-glucosamine in the cytosol. UDP-N-acetylglucosamine 1-carboxyvinyltransferase (EC 2.5.1.7), encoded by Enhydrobacter_aerosaccus_ATCC_27094__.RAST.CDS.1937 or Enhydrobacter_aerosaccus_ATCC_27094__.RAST.CDS.4713.

Genes: Enhydrobacter_aerosaccus_ATCC_27094__.RAST.CDS.6473, Enhydrobacter_aerosaccus_ATCC_27094__.RAST.CDS.6713, Enhydrobacter_aerosaccus_ATCC_27094__.RAST.CDS.6433, Enhydrobacter_aerosaccus_ATCC_27094__.RAST.CDS.6179, Enhydrobacter_aerosaccus_ATCC_27094__.RAST.CDS.813, Enhydrobacter_aerosaccus_ATCC_27094__.RAST.CDS.11, Enhydrobacter_aerosaccus_ATCC_27094__.RAST.CDS.6710, Enhydrobacter_aerosaccus_ATCC_27094__.RAST.CDS.4435, Enhydrobacter_aerosaccus_ATCC_27094__.RAST.CDS.4569, Enhydrobacter_aerosaccus_ATCC_27094__.RAST.CDS.4444, Enhydrobacter_aerosaccus_ATCC_27094__.RAST.CDS.1937, Enhydrobacter_aerosaccus_ATCC_27094__.RAST.CDS.4713, Enhydrobacter_aerosaccus_ATCC_27094__.RAST.CDS.6432

Subsystem: Aminosugar metabolism